EMBL GEMs Echinicola vietnamensis DSM 17526: Amino Acid Metabolism
Organism: Echinicola vietnamensis DSM 17526
4 reactions and 3 genes.
The model file names no subsystems; reactions are grouped by the subsystem or pathway that their identifiers have in BiGG, VMH, KEGG or MetaCyc, so a group may be only a fragment of its pathway.

1. L-alanine dehydrogenase (ALAD_L), EC 1.4.1.1
   L-Alanine + H2O + NAD+ => H+ + NADH + Ammonium + Pyruvate  (cytosol)
   Genes: WP_015264065.1

2. PUTA3, EC 1.2.1.88
   L-Glutamate 5-semialdehyde + H2O + NAD+ => L-Glutamate + 2 H+ + NADH  (cytosol)
   Genes: WP_015263984.1

3. Ornithine transacetylase (ORNTAC), EC 2.3.1.35
   N2-Acetyl-L-ornithine + L-Glutamate <=> N-Acetyl-L-glutamate + Ornithine  (cytosol)
   Genes: WP_015265256.1

4. Phosphoserine:homoserine phosphotransferase (STPT1)
   L-Homoserine + O-Phospho-L-serine => O-Phospho-L-homoserine + L-Serine  (cytosol)